Organism: Oryzicola mucosus. Proteins placed by automatic annotation (unreviewed entries).

Sub-pathway: 5-phospho-alpha-D-ribose 1-diphosphate from D-ribose 5-phosphate (route I)
Step 1 of 1: ribose-phosphate diphosphokinase (EC 2.7.6.1). Genes: prs (ICI42_07770, A0A8J6PUR0)
  D-ribose 5-phosphate + ATP = 5-phospho-alpha-D-ribose 1-diphosphate + AMP + H(+) [RHEA:15609]

Sub-pathway: 5-phospho-alpha-D-ribose 1-diphosphate from D-ribose 5-phosphate (route II)
Step 3 of 3: ribose 1,5-bisphosphate phosphokinase (EC 2.7.4.23). Genes: phnN (ICI42_02740, A0A8J6U105)
  alpha-D-ribose 1,5-bisphosphate + ATP = 5-phospho-alpha-D-ribose 1-diphosphate + ADP [RHEA:20109]

Not placed at a step:
Member: phosphopentomutase (EC 5.4.2.7). Genes: deoB (ICI42_01805, A0A8J6PY60)
  alpha-D-ribose 1-phosphate = D-ribose 5-phosphate [RHEA:18793]
  2-deoxy-alpha-D-ribose 1-phosphate = 2-deoxy-D-ribose 5-phosphate [RHEA:27658]
Member: phosphopentomutase (EC 5.4.2.7). Genes: deoB (ICI42_21455, A0A8J6PMU3)
  2-deoxy-alpha-D-ribose 1-phosphate = 2-deoxy-D-ribose 5-phosphate [RHEA:27658]
  alpha-D-ribose 1-phosphate = D-ribose 5-phosphate [RHEA:18793]

Pathway: 5-phospho-alpha-D-ribose 1-diphosphate biosynthesis (metabolic intermediate biosynthesis) in Oryzicola mucosus.
